Organism: Saccharum spontaneum
Source: MapMan bin assignment (PLAZA 5.0)

Genes assigned to this bin (3):
- Sspon.01G0032490-1A
- Sspon.01G0032490-1P
- Sspon.01G0032490-2D

MapMan bin: Protein modification > ADP-ribosylation > poly(ADP-ribose) glycohydrolase (PARG)
Identifier: 18.5.2
Parent bin: Protein modification > ADP-ribosylation
